FSD2
Organism: Homo sapiens
Evidence: text mining, prediction, high-throughput screens or automatic expansion of pathway diagrams; not curated as such by hand
Identifier: A1L4K1
Protein name: Fibronectin type III and SPRY domain-containing protein 2

Text-mined or predicted regulation:
1. Transcription factors without a cited paper, each regulates transcription of FSD2: CEBPA, EGR1, HNF4A, TFAP2C [PAZAR, DoRothEA confidence D]; MEF2A, SPI1 [ENCODE-proximal]